Molybdopterin biosynthesis in Ceraceosorus bombacis

Class: Cofactor biosynthesis. Proteins placed by automatic annotation (unreviewed entries).

Member: molybdopterin molybdotransferase (EC 2.10.1.1); molybdopterin adenylyltransferase (EC 2.7.7.75). Genes: A0A0P1BN23
  adenylyl-molybdopterin + molybdate = Mo-molybdopterin + AMP + H(+) [RHEA:35047]
  molybdopterin + ATP + H(+) = adenylyl-molybdopterin + diphosphate [RHEA:31331]
Other members. Genes: A0A0N7LAA1
